Glycerol degradation via glycerol kinase pathway in Rubellimicrobium roseum

Class: Polyol metabolism. Proteins placed by automatic annotation (unreviewed entries).

Sub-pathway: sn-glycerol 3-phosphate from glycerol
Step 1 of 1: glycerol kinase (EC 2.7.1.30). Genes: glpK (FHG71_09820, A0A5C4NBH3)
  glycerol + ATP = sn-glycerol 3-phosphate + ADP + H(+) [RHEA:21644]
